nicotine degradation II

Organism: Oryza sativa japonica Nipponbare
Source: RiceCyc 3.0 (computationally predicted pathway/genome database)

Reaction steps:
1. nicotine + H2O => nornicotine + formaldehyde (RXN66-101)
   no enzyme is linked to this step in the database
2. nornicotine + H2O => norcotinine (RXN66-103)
   no enzyme is linked to this step in the database
3. norcotinine => 4-oxo-4-(3-pyridyl)-butanamide (RXN66-104)
   no enzyme is linked to this step in the database
4. 4-oxo-4-(3-pyridyl)-butanamide => 4-oxo-4-(3-pyridyl)-butanoate (RXN66-105)
   no enzyme is linked to this step in the database
5. nicotine + NADPH + O2 => 2'-hydroxynicotine + NADP+ + H2O (EC 1.14.14.1; RXN66-146)
   enzyme: monooxygenase activity, encoded by LOC_Os04g10160.1 (LOC_OS04G10160.1)
6. 2'-hydroxynicotine => 4-(methylamino)-1-(3-pyridyl)-1-butanone (RXN66-147)
   no enzyme is linked to this step in the database
7. 4-(methylamino)-1-(3-pyridyl)-1-butanone => 4-oxo-4-(3-pyridyl)-butanoate (RXN66-148)
   no enzyme is linked to this step in the database
8. 4-oxo-4-(3-pyridyl)-butanoate => 4-hydroxy-4-(3-pyridyl)-butanoate (EC 1.1; RXN66-141)
   no enzyme is linked to this step in the database
   follows step 4
9. 4-hydroxy-4-(3-pyridyl)-butanoate => 4-(3-pyridyl)-3-butenoate (RXN66-142)
   no enzyme is linked to this step in the database
10. 4-(3-pyridyl)-3-butenoate => 4-(3-pyridyl)-butanoate (EC 1.1; RXN66-144)
   no enzyme is linked to this step in the database
11. 4-(3-pyridyl)-butanoate => 3-pyridylacetate (RXN66-145)
   no enzyme is linked to this step in the database
12. nicotine + NADPH => nicotine-Δ1'5'-iminium ion + NADP+ (EC 1.14.14.1; RXN66-61)
   enzyme: monooxygenase activity, encoded by LOC_Os04g10160.1 (LOC_OS04G10160.1)
13. nicotine-Δ1'5'-iminium ion + O2 + H2O => cotinine + H2O2 (EC 1.2.3.1; RXN66-62)
   no enzyme is linked to this step in the database
14. nicotine + UDP-D-glucuronate => nicotine-Glucuronide + UDP (EC 2.4.1.17; RXN66-83)
   no enzyme is linked to this step in the database
15. nicotine + NADPH + O2 => nicotine-1'-N-oxide + NADP+ + H2O (EC 1.14.13.8; RXN66-81)
   enzyme: expressed protein, encoded by LOC_Os01g31580.1 (LOC_OS01G31580.1), LOC_Os02g32280.1 (LOC_OS02G32280.1)
   enzyme: disulfide oxidoreductase, encoded by LOC_Os05g45240.1 (LOC_OS05G45240.1), LOC_Os01g53200.1 (LOC_OS01G53200.1)
   enzyme: thioredoxin-disulfide reductase, encoded by LOC_Os04g03980.1 (LOC_OS04G03980.1)
   enzyme: monooxygenase activity, encoded by LOC_Os04g39430.1 (LOC_OS04G39430.1)
   enzyme: disulfide oxidoreductase/ monooxygenase/ oxidoreductase, putative, expressed, encoded by LOC_Os01g16714.1 (LOC_OS01G16714.1)
16. nicotine + S-adenosyl-L-methionine => nicotine isomethonium ion + S-adenosyl-L-homocysteine (EC 2.1.1.49; RXN66-82)
   no enzyme is linked to this step in the database

Genes (8): LOC_Os04g10160.1, LOC_Os01g31580.1, LOC_Os05g45240.1, LOC_Os04g03980.1, LOC_Os01g53200.1, LOC_Os04g39430.1, LOC_Os02g32280.1, LOC_Os01g16714.1

Identifier: PWY66-201
Pathway class: Other
Linked pathways: cotinine -> nicotine degradation III
Expected taxonomic range: Mammalia
Evidence: computational
